Glycine biosynthesis in Pusillimonas minor

Class: Amino-acid biosynthesis. Proteins placed by automatic annotation (unreviewed entries).

Sub-pathway: glycine from L-serine
Step 1 of 1: glycine hydroxymethyltransferase (EC 2.1.2.1). Genes: glyA (GTU67_12885, A0A842HVJ6)
  (6R)-5,10-methylene-5,6,7,8-tetrahydrofolate + glycine + H2O = (6S)-5,6,7,8-tetrahydrofolate + L-serine [RHEA:15481]
